# Cell cycle organisation > organelle division > plastid division > peptidoglycan system

Organism: Dioscorea dumetorum
Source: MapMan bin assignment (PLAZA 5.0)

Cell cycle organisation > organelle division > plastid division > peptidoglycan system > UDP-N-acetylmuramic acid formation (2):
DDU314G0484 DDU613G0298

Cell cycle organisation > organelle division > plastid division > peptidoglycan system > UDP-N-acetylmuramic acid pentapeptide formation (10):
- DDU148G0003
- DDU256G0043
- DDU407G0026
- DDU407G0057
- DDU584G0012
- DDU646G0003
- DDU689G0390
- DDU689G0410
- DDU775G0098
- DDU914G0232

Cell cycle organisation > organelle division > plastid division > peptidoglycan system > GlcNAc:UDP-N-acetylmuramic acid pentapeptide-PP-undecaprenol formation (6):
DDU921G0004, DDU556G1085, DDU556G0543, DDU774G0011, DDU029G0131, DDU314G0480

Cell cycle organisation > organelle division > plastid division > peptidoglycan system > peptidoglycan cross-linking (1):
- DDU272G0499

Identifier: 13.6.1.8
Parent bin: Cell cycle organisation > organelle division > plastid division
Child terms with annotated genes: Cell cycle organisation > organelle division > plastid division > peptidoglycan system > UDP-N-acetylmuramic acid formation (2); Cell cycle organisation > organelle division > plastid division > peptidoglycan system > UDP-N-acetylmuramic acid pentapeptide formation (10); Cell cycle organisation > organelle division > plastid division > peptidoglycan system > GlcNAc:UDP-N-acetylmuramic acid pentapeptide-PP-undecaprenol formation (6); Cell cycle organisation > organelle division > plastid division > peptidoglycan system > peptidoglycan cross-linking (1)
